Peptidoglycan biosynthesis in Hymenobacter glacialis

Class: Cell wall biogenesis. Proteins placed by automatic annotation (unreviewed entries).

Member: UDP-N-acetylmuramate dehydrogenase (EC 1.3.1.98). Genes: murB (BEN48_10075, A0A1G1TBH1)
  UDP-N-acetyl-alpha-D-muramate + NADP(+) = UDP-N-acetyl-3-O-(1-carboxyvinyl)-alpha-D-glucosamine + NADPH + H(+) [RHEA:12248]
Member: glutamate racemase (EC 5.1.1.3). Genes: murI (BEN48_13970, A0A1G1T4M1)
  L-glutamate = D-glutamate [RHEA:12813]
Member: UDP-N-acetylmuramoyl-L-alanine--D-glutamate ligase (EC 6.3.2.9). Genes: murD (BEN48_09235, A0A1G1TCJ0)
  UDP-N-acetyl-alpha-D-muramoyl-L-alanine + D-glutamate + ATP = UDP-N-acetyl-alpha-D-muramoyl-L-alanyl-D-glutamate + ADP + phosphate + H(+) [RHEA:16429]
Member: UDP-N-acetylglucosamine 1-carboxyvinyltransferase (EC 2.5.1.7). Genes: murA (BEN48_13290, A0A1G1T5J6)
  phosphoenolpyruvate + UDP-N-acetyl-alpha-D-glucosamine = UDP-N-acetyl-3-O-(1-carboxyvinyl)-alpha-D-glucosamine + phosphate [RHEA:18681]
Member: UDP-N-acetylmuramate--L-alanine ligase (EC 6.3.2.8). Genes: BEN48_09220 (A0A1G1TCK3)
  UDP-N-acetyl-alpha-D-muramate + L-alanine + ATP = UDP-N-acetyl-alpha-D-muramoyl-L-alanine + ADP + phosphate + H(+) [RHEA:23372]
Member: UDP-N-acetylmuramoyl-L-alanyl-D-glutamate--2,6-diaminopimelate ligase (EC 6.3.2.13). Genes: murE (BEN48_09245, A0A1G1TCG9)
  UDP-N-acetyl-alpha-D-muramoyl-L-alanyl-D-glutamate + meso-2,6-diaminopimelate + ATP = UDP-N-acetyl-alpha-D-muramoyl-L-alanyl-gamma-D-glutamyl-meso-2,6-diaminopimelate + ADP + phosphate + H(+) [RHEA:23676]
Member: peptidoglycan glycosyltransferase (EC 2.4.99.28). Genes: mtgA (BEN48_00680, A0A1G1T7Q0)
  [GlcNAc-(1->4)-Mur2Ac(oyl-L-Ala-gamma-D-Glu-L-Lys-D-Ala-D-Ala)](n)-di-trans,octa-cis-undecaprenyl diphosphate + beta-D-GlcNAc-(1->4)-Mur2Ac(oyl-L-Ala-gamma-D-Glu-L-Lys-D-Ala-D-Ala)-di-trans,octa-cis-undecaprenyl diphosphate = [GlcNAc-(1->4)-Mur2Ac(oyl-L-Ala-gamma-D-Glu-L-Lys-D-Ala-D-Ala)](n+1)-di-trans,octa-cis-undecaprenyl diphosphate + di-trans,octa-cis-undecaprenyl diphosphate + H(+) [RHEA:23708]
Member: UDP-N-acetylmuramoyl-tripeptide--D-alanyl-D-alanine ligase (EC 6.3.2.10). Genes: murF (BEN48_11720, A0A1G1T8P0)
  D-alanyl-D-alanine + UDP-N-acetyl-alpha-D-muramoyl-L-alanyl-gamma-D-glutamyl-meso-2,6-diaminopimelate + ATP = UDP-N-acetyl-alpha-D-muramoyl-L-alanyl-gamma-D-glutamyl-meso-2,6-diaminopimeloyl-D-alanyl-D-alanine + ADP + phosphate + H(+) [RHEA:28374]
Member: phospho-N-acetylmuramoyl-pentapeptide-transferase (EC 2.7.8.13). Genes: mraY (BEN48_09240, A0A1G1TCE9)
  UDP-N-acetyl-alpha-D-muramoyl-L-alanyl-gamma-D-glutamyl-meso-2,6-diaminopimeloyl-D-alanyl-D-alanine + di-trans,octa-cis-undecaprenyl phosphate = di-trans,octa-cis-undecaprenyl diphospho-N-acetyl-alpha-D-muramoyl-L-alanyl-D-glutamyl-meso-2,6-diaminopimeloyl-D-alanyl-D-alanine + UMP [RHEA:28386]
Member: undecaprenyldiphospho-muramoylpentapeptide beta-N-acetylglucosaminyltransferase (EC 2.4.1.227). Genes: murG (BEN48_09225, A0A1G1TCE3)
  di-trans,octa-cis-undecaprenyl diphospho-N-acetyl-alpha-D-muramoyl-L-alanyl-D-glutamyl-meso-2,6-diaminopimeloyl-D-alanyl-D-alanine + UDP-N-acetyl-alpha-D-glucosamine = di-trans,octa-cis-undecaprenyl diphospho-[N-acetyl-alpha-D-glucosaminyl-(1->4)]-N-acetyl-alpha-D-muramoyl-L-alanyl-D-glutamyl-meso-2,6-diaminopimeloyl-D-alanyl-D-alanine + UDP + H(+) [RHEA:31227]
Other members. Genes: BEN48_15240 (A0A1G1T2B2), BEN48_12545 (A0A1G1T6U7)
